Nitrogen metabolism - Polistes canadensis
KEGG pathway pcf00910
Organism: Polistes canadensis (Eukaryotes > Animals > Insects > Hymenoptera)
The steps and any description are KEGG's general ones. This genome's genes are matched to them by orthology.
Class: Metabolism > Energy metabolism

The biological process of the nitrogen cycle is a complex interplay among different microorganisms catalyzing different reactions, where nitrogen is found in various oxidation states ranging from +5 in nitrate to -3 in ammonia. The core nitrogen cycle involves four reduction pathways and two oxidation pathways. Nitrogen fixation is the process of reducing atmospheric molecular nitrogen to ammonia, a biologically useful reduced form incorporated into amino acids and other vital compounds. The ability of fixing atmospheric nitrogen by the nitrogenase enzyme complex is present in restricted prokaryotes (diazotrophs). The other reduction pathways are assimilatory nitrate reduction and dissimilatory nitrate reduction both for conversion to ammonia, and denitrification. Denitrification is a respiration in which nitrate or nitrite is reduced as a terminal electron acceptor under low oxygen or anoxic conditions, producing gaseous nitrogen compounds (N2, NO and N2O) to the atmosphere. The two oxidation pathways are nitrification and anaerobic ammonium oxidation (anammox). Nitrification is the oxidation of ammonia (NH3) with oxygen into nitrite followed by the oxidation of nitrite into nitrate. The first step is performed by ammonia-oxidizing microorganisms (e.g., Nitrosomonas and Nitrosococcus) and the second step by nitrite-oxidizing microorganisms (e.g., Nitrobacter). Anammox is a biochemical process of oxidizing ammonium (NH4+) into dinitrogen gas (N2) using nitrite as an electron acceptor. It occurs in the anammoxosome, a membrane bound compartment inside the cytoplasm, of anammox bacteria (e.g., Planctomycetes).

Reactions
* Ammonia => L-Glutamine. ATP + L-Glutamate + Ammonia <=> ADP + Orthophosphate + L-Glutamine (R00253, EC 6.3.1.2). Catalysed by glutamine synthetase: Gs2 (106791485).
* L-Glutamate <=> Ammonia. L-Glutamate + NAD+ + H2O <=> 2-Oxoglutarate + Ammonia + NADH + H+ (R00243, EC 1.4.1.3). Catalysed by glutamate dehydrogenase (NAD(P)+): Gdh (106789363).
* L-Glutamate <=> Ammonia. L-Glutamate + NADP+ + H2O <=> 2-Oxoglutarate + Ammonia + NADPH + H+ (R00248, EC 1.4.1.3). Catalysed by glutamate dehydrogenase (NAD(P)+): Gdh.
* L-Glutamine => L-Glutamate. 2 L-Glutamate + NAD+ <=> L-Glutamine + 2-Oxoglutarate + NADH + H+ (R00093, EC 1.4.1.14). Catalysed by glutamate synthase (NADH): 106785427.
* CO2 => HCO3-. HCO3- + H+ <=> CO2 + H2O (R10092, EC 4.2.1.1). Catalysed by carbonic anhydrase: CAHbeta (106791012).
